A KEGG organism pathway
Organism: Pantoea eucalypti (Prokaryotes > Bacteria > Enterobacteria > Pantoea)
Projected from a reference pathway through KEGG orthologs, so not all of it need apply to this organism.

## Genes
rppH (EE896_04000): RNA pyrophosphohydrolase [K08311; EC 3.6.1.-]
EE896_12145: ribonuclease E [K08300; EC 3.1.26.12]
rhlB (EE896_18415): ATP-dependent RNA helicase RhlB [K03732; EC 5.6.2.7]
EE896_04220: phosphopyruvate hydratase [K01689; EC 4.2.1.11]
pnp (EE896_17000): polyribonucleotide nucleotidyltransferase [K00962; EC 2.7.7.8]
rhlE (EE896_13495): ATP-dependent RNA helicase RhlE [K11927; EC 5.6.2.7]
EE896_02625: ribonuclease R [K12573; EC 3.1.13.1]
EE896_16985: DEAD/DEAH family ATP-dependent RNA helicase [K05592; EC 5.6.2.7]
recQ (EE896_18240): ATP-dependent DNA helicase RecQ [K03654; EC 5.6.2.4]
rho (EE896_18405): transcription termination factor Rho [K03628]
pfkA (EE896_00780): 6-phosphofructokinase [K00850; EC 2.7.1.11]
EE896_09895: permease [K00850; EC 2.7.1.11]
dnaK (EE896_16220): molecular chaperone DnaK [K04043]
groL (EE896_17295): chaperonin GroEL [K04077; EC 5.6.1.7]
hfq (EE896_02590): RNA chaperone Hfq [K03666]
ppk1 (EE896_05175): polyphosphate kinase 1 [K00937; EC 2.7.4.1]
pcnB (EE896_15695): polynucleotide adenylyltransferase PcnB [K00970; EC 2.7.7.19]

Name of this pathway: RNA degradation - Pantoea eucalypti
KEGG pathway pey03018
Class: Genetic Information Processing > Folding, sorting and degradation
